# Autophagy - animal - Nannospalax galili (Upper Galilee mountains blind mole rat)
KEGG pathway ngi04140
Organism: Nannospalax galili (Upper Galilee mountains blind mole rat) (Eukaryotes > Animals > Mammals > Rodents)
Derived from the reference map by orthology, which does not show that the pathway is active here.
Class: Cellular Processes > Transport and catabolism

Interactions and regulation (reference wiring, genes placed by orthology):
* Key: -> activation, -| inhibition, => induced expression, =| repressed expression, --- binding, -+- dissociation, ..> indirect effect, -/- lost interaction, ... state change.
* the complex of Igf1r + Ins -> Irs1 group (Irs1, Irs2, Irs4, 103733517 [IRS3])
* the complex of Igf1r + Ins -> Hras group (Hras, Kras, Nras, Mras, Rras, Rras2) (indirect effect)
* Irs1 group -> Pik3cd group (Pik3cd, Pik3ca, Pik3cb, Pik3r2, Pik3r3, Pik3r1)
* Pik3cd group -> Phosphatidylinositol-3,4,5-trisphosphate (phosphorylation)
* Phosphatidylinositol-3,4,5-trisphosphate -> Pdpk1
* Pdpk1 -> Akt3/Akt2/Akt1 (phosphorylation)
* Akt3/Akt2/Akt1 -| the complex of Tsc2 + Tsc1 (phosphorylation)
* the complex of Tsc2 + Tsc1 -| Rheb
* Rheb -> the complex of Rptor + Deptor + Mtor + Akt1s1 + Mlst8
* the complex of Rptor + Deptor + Mtor + Akt1s1 + Mlst8 -> Igbp1/103734430 [IGBP1]; Rps6kb2/Rps6kb1
* the complex of Rptor + Deptor + Mtor + Akt1s1 + Mlst8 -| Ulk1/Ulk2; Atg13 (phosphorylation)
* Rps6kb2/Rps6kb1 -| Irs1 group (indirect effect)
* Igbp1/103734430 [IGBP1] -> Ppp2ca/Ppp2cb
* Ppp2ca/Ppp2cb -| Ulk1/Ulk2 (dephosphorylation)
* Ulk1/Ulk2 -> Atg2b/Atg2a; Rb1cc1; Atg13; Becn1/Becn2; Ambra1; Smcr8 (phosphorylation)
* Ulk1/Ulk2 -> Atg14
* Ulk1/Ulk2 --- Atg101
* Atg13 -> Atg9a/Atg9b; Atg14; Vmp1
* Atg13 --- Rb1cc1; Atg101
* Rb1cc1 -> Atg16l1/Atg16l2
* Vmp1 -> Becn1/Becn2
* Becn1/Becn2 -> Nrbf2; Pik3c3
* Nrbf2 -> Pik3c3
* Pik3c3 -> 1-Phosphatidyl-D-myo-inositol (phosphorylation)
* Atg14 -> Nrbf2
* Atg14 --- Becn1/Becn2
* Atg2b/Atg2a --- Wipi1 group (Wipi1, Wipi2, Wdr45b, Wdr45)
* Wipi1 group -> Atg16l1/Atg16l2
* Ambra1 -> Becn1/Becn2 (phosphorylation)
* Ambra1 -> Traf6
* Traf6 -> Ulk1/Ulk2 (ubiquitination)
* Hras group -> Pdpk1 (indirect effect)
* Hras group -> Raf1
* Raf1 -> Map2k1/Map2k2 (phosphorylation)
* Map2k1/Map2k2 -> Mapk3/Mapk1 (phosphorylation)
* Mapk3/Mapk1 -> the complex of Tsc2 + Tsc1 (phosphorylation)
* Pten -| Phosphatidylinositol-3,4,5-trisphosphate (dephosphorylation)
* Deptor -| Mtor
* the complex of Tbk1 + Tank -> Smcr8 (phosphorylation)
* the complex of C9orf72 + Wdr41 + Smcr8 -> Rab8a/Rab39b
* Rab8a/Rab39b --- GDP
* Rab8a/Rab39b --- GTP
* Rab8a/Rab39b -> Sqstm1
* Rab1a -> C9orf72
* C9orf72 --- Ulk1/Ulk2; Atg13; Rb1cc1
* Hif1a -> Ddit4; Bnip3 (indirect effect)
* Bnip3 -| Rheb; the complex of Bcl2 + Bcl2l1
* the complex of Bcl2 + Bcl2l1 -| Becn1/Becn2
* Ddit4 -> the complex of Tsc2 + Tsc1
* Prkcd -> Mapk8/Mapk10/Mapk9
* Mapk8/Mapk10/Mapk9 -| the complex of Bcl2 + Bcl2l1 (phosphorylation)
* the complex of Rragb/Rraga + Rragd/Rragc -> the complex of Rptor + Deptor + Mtor + Akt1s1 + Mlst8
* Mlst8 --- Mtor
* Stk11 -> Prkaa2/Prkaa1 (phosphorylation)
* Prkaa2/Prkaa1 -> the complex of Tsc2 + Tsc1 (phosphorylation)
* Prkaa2/Prkaa1 -| Rptor (phosphorylation)
* Rptor --- Mtor
* Camkk2 -> Prkaa2/Prkaa1 (phosphorylation)
* Map3k7 -> Prkaa2/Prkaa1 (phosphorylation)
* Prkacb/Prkaca -| Prkaa2/Prkaa1; Ulk1/Ulk2; Atg13; Gabarapl2 group (Gabarapl2, Gabarapl1, Gabarap, Map1lc3b, Map1lc3a) (phosphorylation)
* Prkacb/Prkaca -> Akt1s1 (phosphorylation)
* Akt1s1 -| Mtor; Rptor
* Itpr1 -| Becn1/Becn2
* Tp53inp2 -> Vmp1; Gabarapl2 group
* Stx17 -> Atg14
* Supt20h -> Atg9a/Atg9b
* Sh3glb1 -> Uvrag; Atg9a/Atg9b
* Uvrag -| Atg14 (indirect effect)
* Uvrag -> Rubcn; Becn1/Becn2
* Rubcn -| Pik3c3 (indirect effect)
* Ern1 -> Mapk8/Mapk10/Mapk9 (indirect effect)
* Eif2ak3 phosphorylates Eif2s1
* Eif2ak4 phosphorylates Eif2s1
* Dapk1/Dapk3/Dapk2 -> Becn1/Becn2 (phosphorylation)
* Bad -| the complex of Bcl2 + Bcl2l1
* Hmgb1 -> Becn1/Becn2
* Pik3r4 -> Pik3c3
* Mtmr3/Mtmr4 -| 1-Phosphatidyl-1D-myo-inositol 3-phosphate (dephosphorylation)
* 1-Phosphatidyl-1D-myo-inositol 3-phosphate -> Wipi1 group; Zfyve1
* Mtmr14 -| 1-Phosphatidyl-1D-myo-inositol 3-phosphate (dephosphorylation)
* Atg7 -> Atg12; Gabarapl2 group
* Atg12 --- Atg5
* Atg10 -> Atg12
* Atg16l1/Atg16l2 --- the complex of Atg5 + Atg12
* Rab33b -> Atg16l1/Atg16l2
* the complex of Atg12 + Atg5 + Atg16l1/Atg16l2 -> Atg3
* the complex of Atg12 + Atg5 + Atg16l1/Atg16l2 -> Gabarapl2 group (indirect effect)
* Atg3 -> Gabarapl2 group
* Prkcq -> Gabarapl2 group (indirect effect)
* Atg4b group (Atg4b, Atg4c, Atg4d, Atg4a) -> Gabarapl2 group
* Cflar -| Atg3
* Phosphatidylethanolamine --- Gabarapl2 group
* Gabarapl2 group --- Sqstm1 group (Sqstm1, Nbr1, Optn, Calcoco2, Tax1bp1, Wdfy3)
* Sqstm1 group --- Uba52 group (Uba52, Rps27a, Ubc, 103747586 [RP-L40e], 108490343 [RP-L40e])
* Stx17 --- Snap29
* Snap29 --- Vamp8
* Ykt6 --- Snap29
* Snap29 --- Stx7
* Gabarapl2 group --- Epg5; Plekhm1/103724785 [PLEKHM1]; Vps11 group (Vps11, Vps16, Vps18, Vps33a, Vps39, Vps41); Birc6; Gorasp1/Gorasp2
* Epg5 --- Rab7a/Rab7b
* Gorasp1/Gorasp2 --- Lamp2/Lamp1
* Vps11 group --- Rab7a/Rab7b
* Plekhm1/103724785 [PLEKHM1] --- Rab7a/Rab7b

Genes:
* Pik3c3 (103733619): phosphatidylinositol 3-kinase catalytic subunit type 3 [K00914; EC 2.7.1.137]
* Pik3cd (103733121): phosphatidylinositol-4,5-bisphosphate 3-kinase catalytic subunit delta [K00922; EC 2.7.1.153]
* Pik3ca (103738596): phosphatidylinositol-4,5-bisphosphate 3-kinase catalytic subunit alpha [K00922; EC 2.7.1.153]
* Pik3cb (103742946): phosphatidylinositol-4,5-bisphosphate 3-kinase catalytic subunit beta [K00922; EC 2.7.1.153]
* Pten (103738044): phosphatase and tensin homolog [K01110; EC 3.1.3.16, 3.1.3.48, 3.1.3.67]
* Ctsb (103729973): cathepsin B [K01363; EC 3.4.22.1]
* 103734205: cathepsin M-like [K01365; EC 3.4.22.15]
* 103744689: cathepsin M-like [K01365; EC 3.4.22.15]
* Ctsv (103751610): cathepsin V [K01365; EC 3.4.22.15]
* Ctsd (103738995): cathepsin D [K01379; EC 3.4.23.5]
* Bad (103738795): BCL2 associated agonist of cell death [K02158]
* Bcl2 (103740099): BCL2, apoptosis regulator [K02161]
* Pik3r2 (103726879): phosphoinositide-3-kinase regulatory subunit 2 [K02649]
* Pik3r3 (103730305): phosphoinositide-3-kinase regulatory subunit 3 [K02649]
* Pik3r1 (103738715): phosphoinositide-3-kinase regulatory subunit 1 [K02649]
* Hras (103751075): HRas proto-oncogene, GTPase [K02833]
* Uba52 (103726864): ubiquitin-60S ribosomal protein L40 [K02927]
* 103747586: ubiquitin-60S ribosomal protein L40-like [K02927]
* 108490343: ubiquitin-like [K02927]
* Rps27a (103725707): ribosomal protein S27a [K02977]
* Traf6 (103749513): TNF receptor associated factor 6 [K03175; EC 2.3.2.27]
* Eif2s1 (103749287): eukaryotic translation initiation factor 2 subunit alpha [K03237]
* Prkacb (103728095): protein kinase cAMP-activated catalytic subunit beta [K04345; EC 2.7.11.11]
* Prkaca (103751850): protein kinase cAMP-activated catalytic subunit alpha [K04345; EC 2.7.11.11]
* Raf1 (103751450): Raf-1 proto-oncogene, serine/threonine kinase [K04366; EC 2.7.11.1]
* Map2k1 (103736801): mitogen-activated protein kinase kinase 1 [K04368; EC 2.7.12.2]
* Map2k2 (103737276): mitogen-activated protein kinase kinase 2 [K04369; EC 2.7.12.2]
* Mapk3 (103726390): mitogen-activated protein kinase 3 [K04371; EC 2.7.11.24]
* Mapk1 (103741442): mitogen-activated protein kinase 1 [K04371; EC 2.7.11.24]
* Ppp2ca (103729809): protein phosphatase 2 catalytic subunit alpha [K04382; EC 3.1.3.16]
* Ppp2cb (103743584): protein phosphatase 2 catalytic subunit beta [K04382; EC 3.1.3.16]
* Map3k7 (103739547): mitogen-activated protein kinase kinase kinase 7 [K04427; EC 2.7.11.25]
* Mapk8 (103735023): mitogen-activated protein kinase 8 [K04440; EC 2.7.11.24]
* Mapk10 (103748972): mitogen-activated protein kinase 10 [K04440; EC 2.7.11.24]
* Mapk9 (103749366): mitogen-activated protein kinase 9 [K04440; EC 2.7.11.24]
* Akt3 (103746884): AKT serine/threonine kinase 3 [K04456; EC 2.7.11.1]
* Akt2 (103750757): AKT serine/threonine kinase 2 [K04456; EC 2.7.11.1]
* Akt1 (103752536): AKT serine/threonine kinase 1 [K04456; EC 2.7.11.1]
* Ins (103738986): insulin [K04526]
* Bcl2l1 (103731080): BCL2 like 1 [K04570]
* Rps6kb2 (103725586): ribosomal protein S6 kinase B2 [K04688; EC 2.7.11.1]
* Rps6kb1 (103741760): ribosomal protein S6 kinase B1 [K04688; EC 2.7.11.1]
* Cflar (103738673): CASP8 and FADD like apoptosis regulator [K04724]
* Itpr1 (103751203): inositol 1,4,5-trisphosphate receptor type 1 [K04958]
* Igf1r (103749467): insulin like growth factor 1 receptor [K05087; EC 2.7.10.1]
* Tbk1 (103730726): TANK binding kinase 1 [K05410; EC 2.7.11.10]
* Prkcd (103749021): protein kinase C delta [K06068; EC 2.7.11.13]
* Pdpk1 (103743959): 3-phosphoinositide dependent protein kinase 1 [K06276; EC 2.7.11.1]
* Lamp2 (103734863): lysosomal associated membrane protein 2 [K06528]
* Lamp1 (103746288): lysosomal associated membrane protein 1 [K06528]
* Irs2 (103751690): insulin receptor substrate 2 [K07187]
* Prkaa2 (103734094): protein kinase AMP-activated catalytic subunit alpha 2 [K07198; EC 2.7.11.31]
* Prkaa1 (103741338): protein kinase AMP-activated catalytic subunit alpha 1 [K07198; EC 2.7.11.31]
* Mtor (103732897): mechanistic target of rapamycin [K07203; EC 2.7.11.1]
* Rptor (103730533): regulatory associated protein of MTOR complex 1 [K07204]
* Tsc1 (103742835): tuberous sclerosis 1 [K07206]
* Tsc2 (103752451): tuberous sclerosis 2 [K07207]
* Rheb (103745322): Ras homolog enriched in brain [K07208]
* Stk11 (103737337): serine/threonine kinase 11 [K07298; EC 2.7.11.1]
* Camkk2 (103739072): calcium/calmodulin dependent protein kinase kinase 2 [K07359; EC 2.7.11.17]
* Kras (103736717): KRAS proto-oncogene, GTPase [K07827]
* Nras (103734938): neuroblastoma RAS viral oncogene homolog [K07828]
* Rras (103743672): related RAS viral (r-ras) oncogene homolog [K07829]
* Rras2 (103750424): related RAS viral (r-ras) oncogene homolog 2 [K07830]
* Mras (103737601): muscle RAS oncogene homolog [K07831]
* Rab1a (103748102): RAB1A, member RAS oncogene family [K07874]
* Rab7a (103730339): RAB7A, member RAS oncogene family [K07897; EC 3.6.5.2]
* Rab7b (103725943): RAB7B, member RAS oncogene family [K07898]
* Rab8a (103726929): RAB8A, member RAS oncogene family [K07901]
* Rab33b (103742368): RAB33B, member RAS oncogene family [K07920]
* Rab39b (103741296): RAB39B, member RAS oncogene family [K07925]
* Mlst8 (103743727): MTOR associated protein, LST8 homolog [K08266]
* Hif1a (103747967): hypoxia inducible factor 1 alpha subunit [K08268]
* Ulk2 (103727512): unc-51 like autophagy activating kinase 2 [K08269; EC 2.7.11.1]
* Ddit4 (103736961): DNA damage inducible transcript 4 [K08270]
* Atg13 (103742493): autophagy related 13 [K08331]
* Pik3r4 (103727284): phosphoinositide-3-kinase regulatory subunit 4 [K08333; EC 2.7.11.1]
* Becn1 (103735917): beclin 1 [K08334]
* Becn2 (103746908): beclin 2 [K08334]
* Atg12 (103727418): autophagy related 12 [K08336]
* Atg7 (103751443): autophagy related 7 [K08337]
* Atg5 (103747759): autophagy related 5 [K08339]
* Gabarapl2 (103725661): GABA type A receptor associated protein like 2 [K08341]
* Gabarapl1 (103745480): GABA type A receptor associated protein like 1 [K08341]
* Gabarap (103752156): GABA type A receptor-associated protein [K08341]
* Atg4b (103730851): autophagy related 4B cysteine peptidase [K08342; EC 3.4.22.-]
* Atg4c (103732486): autophagy related 4C cysteine peptidase [K08342; EC 3.4.22.-]
* Atg4d (103747555): autophagy related 4D cysteine peptidase [K08342; EC 3.4.22.-]
* Atg4a (103750031): autophagy related 4A cysteine peptidase [K08342; EC 3.4.22.-]
* Atg3 (103745101): autophagy related 3 [K08343]
* Stx7 (103724932): syntaxin 7 [K08488]
* Stx17 (103749084): syntaxin 17 [K08491]
* Snap29 (103741457): synaptosome associated protein 29 [K08509]
* Vamp8 (103739794): vesicle associated membrane protein 8 [K08512]
* Ykt6 (103734984): YKT6 v-SNARE homolog (S. cerevisiae) [K08516]
* Ubc (103739010): ubiquitin C [K08770]
* Dapk1 (103734199): death associated protein kinase 1 [K08803; EC 2.7.11.1]
* Dapk3 (103737271): death associated protein kinase 3 [K08803; EC 2.7.11.1]
* Dapk2 (103750086): death associated protein kinase 2 [K08803; EC 2.7.11.1]
* Ern1 (103744745): endoplasmic reticulum to nucleus signaling 1 [K08852; EC 2.7.11.1, 3.1.26.-]
* Eif2ak3 (103740131): eukaryotic translation initiation factor 2 alpha kinase 3 [K08860; EC 2.7.11.1]
* Map1lc3b (103740023): microtubule associated protein 1 light chain 3 beta [K10435]
* Map1lc3a (103745871): microtubule associated protein 1 light chain 3 alpha [K10435]
* Birc6 (103746755): baculoviral IAP repeat containing 6 [K10586; EC 2.3.2.23]
* Hmgb1 (103727222): high mobility group box 1 [K10802]
* Sh3glb1 (103728116): SH3 domain containing GRB2 like endophilin B1 [K11248]
* Tank (103744084): TRAF family member-associated NF-kappa-B activator [K12650]
* Sqstm1 (103749374): sequestosome 1 [K14381]
* Bnip3 (103725822): BCL2 interacting protein 3 [K15464]
* Irs1 (103727788): insulin receptor substrate 1 [K16172]
* Akt1s1 (103743684): AKT1 substrate 1 [K16184]
* Rragb (103730943): Ras related GTP binding B [K16185]
* Rraga (103743966): Ras related GTP binding A [K16185]
* Rragd (103733068): Ras related GTP binding D [K16186]
* Rragc (103747707): Ras related GTP binding C [K16186]
* Eif2ak4 (103741495): eukaryotic translation initiation factor 2 alpha kinase 4 [K16196; EC 2.7.11.1]
* 103733517: insulin receptor substrate 3 [K17445]
* Irs4 (103750027): insulin receptor substrate 4 [K17446]
* Rb1cc1 (103740312): RB1 inducible coiled-coil 1 [K17589]
* Zfyve1 (103747393): zinc finger FYVE-type containing 1 [K17603]
* 103734430: immunoglobulin-binding protein 1b-like [K17606]
* Igbp1 (103743156): immunoglobulin binding protein 1 [K17606]
* Atg10 (103750261): autophagy related 10 [K17888]
* Atg14 (103739217): autophagy related 14 [K17889]
* Atg16l1 (103738237): autophagy related 16 like 1 [K17890]
* Atg2b (103727665): autophagy related 2B [K17906]
* Atg2a (103738773): autophagy related 2A [K17906]
* Atg9a (103727745): autophagy related 9A [K17907]
* Atg9b (103745367): autophagy related 9B [K17907]
* Wipi1 (103742212): WD repeat domain, phosphoinositide interacting 1 [K17908]
* Wipi2 (103748663): WD repeat domain, phosphoinositide interacting 2 [K17908]
* Ambra1 (103748789): autophagy and beclin 1 regulator 1 [K17985]
* Nbr1 (103751920): NBR1, autophagy cargo receptor [K17987]
* Prkcq (103727298): protein kinase C theta [K18052; EC 2.7.11.13]
* Mtmr3 (103740456): myotubularin related protein 3 [K18082; EC 3.1.3.48, 3.1.3.64, 3.1.3.95]
* Mtmr4 (103741780): myotubularin related protein 4 [K18082; EC 3.1.3.48, 3.1.3.64, 3.1.3.95]
* Mtmr14 (103751415): myotubularin related protein 14 [K18086; EC 3.1.3.64, 3.1.3.95]
* Rubcn (103738522): RUN and cysteine rich domain containing beclin 1 interacting protein [K19330]
* Atg101 (103739581): autophagy related 101 [K19730]
* Optn (103746370): optineurin [K19946]
* Vps11 (103727886): VPS11, CORVET\/HOPS core subunit [K20179]
* Vps16 (103751131): VPS16, CORVET\/HOPS core subunit [K20180]
* Vps18 (103744922): VPS18, CORVET\/HOPS core subunit [K20181]
* Vps33a (103739054): VPS33A, CORVET\/HOPS core subunit [K20182]
* Vps39 (103744949): VPS39, HOPS complex subunit [K20183]
* Vps41 (103748820): VPS41, HOPS complex subunit [K20184]
* Deptor (103738147): DEP domain containing MTOR interacting protein [K20402]
* Atg16l2 (103749842): autophagy related 16 like 2 [K20868]
* Supt20h (103745207): SPT20 homolog, SAGA complex component [K21245]
* Nrbf2 (103737478): nuclear receptor binding factor 2 [K21246]
* Tp53inp2 (103745869): tumor protein p53-inducible nuclear protein 2 [K21247]
* Vmp1 (103741762): vacuole membrane protein 1 [K21248]
* Uvrag (103743018): UV radiation resistance associated [K21249]
* Tax1bp1 (103740827): Tax1 binding protein 1 [K21347]
* Calcoco2 (103738354): calcium binding and coiled-coil domain 2 [K21348]
* Ulk1 (103750609): unc-51 like autophagy activating kinase 1 [K21357; EC 2.7.11.1]
* Wdfy3 (103748976): WD repeat and FYVE domain containing 3 [K22262]
* Wdr45b (103739321): WD repeat domain 45B [K22991]
* Wdr45 (103741665): WD repeat domain 45 [K22991]
* 103724785: putative pleckstrin homology domain-containing family M member 1P [K23282]
* Plekhm1 (103738322): pleckstrin homology and RUN domain containing M1 [K23282]
* C9orf72 (103730681): chromosome unknown C9orf72 homolog [K23609]
* Wdr41 (103752264): WD repeat domain 41 [K23610]
* Smcr8 (103724827): Smith-Magenis syndrome chromosome region, candidate 8 [K23611]
* Epg5 (103727849): ectopic P-granules autophagy protein 5 homolog [K23883]
* Gorasp1 (103736708): Golgi reassembly-stacking protein [K26797]
* Gorasp2 (103751728): Golgi reassembly-stacking protein [K26797]
